One subsystem of EMBL GEMs Streptomyces noursei ATCC 11455, a genome-scale metabolic model of Streptomyces noursei ATCC 11455: 51 reactions and 37 genes.
The model file names no subsystems; reactions are grouped by the subsystem or pathway that their identifiers have in BiGG, VMH, KEGG or MetaCyc, so a group may be only a fragment of its pathway.

1. Acyl-CoA dehydrogenase (butanoyl-CoA), EC 1.3.99.3
   Butanoyl-CoA + FAD <-> Crotonoyl-CoA + FADH2  (cytosol)
   Genes: WP_067345822.1 or WP_067346219.1 or WP_067349298.1 or WP_067349393.1 or WP_067350749.1 or WP_067354247.1 or WP_067354274.1

2. 3-hydroxyacyl-CoA dehydratase (3-hydroxybutanoyl-CoA), EC 4.2.1.55
   (S)-3-Hydroxybutanoyl-CoA <-> Crotonoyl-CoA + H2O  (cytosol)
   Genes: JNO44_RS29135 or WP_067344127.1 or WP_067345114.1 or WP_067346186.1 or WP_067347462.1 or WP_067354306.1 or WP_067357966.1 or WP_079142827.1

3. Acyl-CoA dehydrogenase (hexanoyl-CoA), EC 1.3.99.3
   FAD + Hexanoyl-CoA (n-C6:0CoA) <-> FADH2 + Trans-Hex-2-enoyl-CoA  (cytosol)
   Genes: WP_067345822.1 or WP_067346219.1 or WP_067349298.1 or WP_067349393.1 or WP_067350749.1 or WP_067354247.1 or WP_067354274.1

4. 3-hydroxyacyl-CoA dehydratase (3-hydroxyhexanoyl-CoA), EC 4.2.1.74
   (S)-3-Hydroxyhexanoyl-CoA <-> H2O + Trans-Hex-2-enoyl-CoA  (cytosol)
   Genes: JNO44_RS29135 or WP_067344127.1 or WP_067345114.1 or WP_067346186.1 or WP_067347462.1 or WP_067353040.1 or WP_067354306.1 or WP_067357966.1 or WP_079142827.1

5. Acyl-CoA dehydrogenase (octanoyl-CoA), EC 1.3.99.3
   FAD + Octanoyl-CoA (n-C8:0CoA) <-> FADH2 + Trans-Oct-2-enoyl-CoA  (cytosol)
   Genes: WP_067345822.1 or WP_067346219.1 or WP_067349298.1 or WP_067349393.1 or WP_067350749.1 or WP_067354274.1

6. 3-hydroxyacyl-CoA dehydratase (3-hydroxyoctanoyl-CoA), EC 4.2.1.74
   (S)-3-Hydroxyoctanoyl-CoA <-> H2O + Trans-Oct-2-enoyl-CoA  (cytosol)
   Genes: JNO44_RS29135 or WP_067344127.1 or WP_067345114.1 or WP_067346186.1 or WP_067347462.1 or WP_067353040.1 or WP_067354306.1 or WP_067357966.1 or WP_079142827.1

7. Acyl-CoA dehydrogenase (dodecanoyl-CoA), EC 1.3.99.3
   Dodecanoyl-CoA (n-C12:0CoA) + FAD -> Trans-Dodec-2-enoyl-CoA + FADH2  (cytosol)
   Genes: WP_067345822.1 or WP_067346219.1 or WP_067349298.1 or WP_067349393.1 or WP_067350749.1 or WP_067354274.1

8. 3-hydroxyacyl-CoA dehydratase (3-hydroxydodecanoyl-CoA), EC 4.2.1.74
   (S)-3-Hydroxydodecanoyl-CoA <-> Trans-Dodec-2-enoyl-CoA + H2O  (cytosol)
   Genes: JNO44_RS29135 or WP_067344127.1 or WP_067345114.1 or WP_067346186.1 or WP_067354306.1 or WP_067357966.1 or WP_079142827.1

9. Acyl-CoA dehydrogenase (tetradecanoyl-CoA), EC 1.3.99.3
   FAD + Tetradecanoyl-CoA (n-C14:0CoA) <-> FADH2 + Trans-Tetradec-2-enoyl-CoA  (cytosol)
   Genes: WP_067345822.1 or WP_067346219.1 or WP_067349298.1 or WP_067349393.1 or WP_067350749.1 or WP_067354274.1

10. 3-cis-2-trans-enoyl-CoA isomerase, EC 5.3.3.8
   Tetradecenoyl-CoA (n-C14:1CoA) <-> Trans-Tetradec-2-enoyl-CoA  (cytosol)
   Genes: JNO44_RS29135 or WP_067344127.1 or WP_067345114.1 or WP_067354306.1 or WP_067357966.1 or WP_079142827.1

11. 3-hydroxyacyl-CoA dehydratase (3-hydroxytetradecanoyl-CoA), EC 4.2.1.74
   (S)-3-Hydroxytetradecanoyl-CoA <-> H2O + Trans-Tetradec-2-enoyl-CoA  (cytosol)
   Genes: JNO44_RS29135 or WP_067344127.1 or WP_067345114.1 or WP_067346186.1 or WP_067347462.1 or WP_067353040.1 or WP_067354306.1 or WP_067357966.1 or WP_079142827.1

12. Acyl-CoA dehydrogenase (octadecanoyl-CoA)
   FAD + Stearoyl-CoA (n-C18:0CoA) <-> FADH2 + Trans-Octadec-2-enoyl-CoA  (cytosol)
   Genes: WP_067345822.1 or WP_067346219.1 or WP_067349298.1 or WP_067349393.1 or WP_067350749.1 or WP_067354274.1

13. 3-cis-2-trans-enoyl-CoA isomerase, EC 5.3.3.8
   Octadecenoyl-CoA (n-C18:1CoA) <-> Trans-Octadec-2-enoyl-CoA  (cytosol)
   Genes: JNO44_RS29135 or WP_067344127.1 or WP_067345114.1 or WP_067354306.1 or WP_067357966.1 or WP_079142827.1

14. 3-hydroxyacyl-CoA dehydratase (3-hydroxyoctadecanoyl-CoA), EC 4.2.1.134
   (S)-3-Hydroxyoctadecanoyl-CoA <-> H2O + Trans-Octadec-2-enoyl-CoA  (cytosol)
   Genes: JNO44_RS29135 or WP_067344127.1 or WP_067345114.1 or WP_067346186.1 or WP_067354306.1 or WP_067357966.1 or WP_079142827.1

15. 3-cis-2-trans-enoyl-CoA isomerase, EC 5.3.3.8
   Hexadecenoyl-CoA (n-C16:1CoA) <-> Trans-Hexadec-2-enoyl-CoA  (cytosol)
   Genes: JNO44_RS29135 or WP_067344127.1 or WP_067345114.1 or WP_067354306.1 or WP_067357966.1 or WP_079142827.1

16. Acyl-CoA dehydrogenase (hexadecanoyl-CoA), EC 1.3.99.3
   FAD + Palmitoyl-CoA (n-C16:0CoA) <-> FADH2 + Trans-Hexadec-2-enoyl-CoA  (cytosol)
   Genes: WP_067345822.1 or WP_067346219.1 or WP_067349298.1 or WP_067349393.1 or WP_067350749.1 or WP_067354274.1

17. 3-hydroxyacyl-CoA dehydratase (3-hydroxyhexadecanoyl-CoA), EC 4.2.1.74
   (S)-3-Hydroxyhexadecanoyl-CoA <-> H2O + Trans-Hexadec-2-enoyl-CoA  (cytosol)
   Genes: JNO44_RS29135 or WP_067344127.1 or WP_067345114.1 or WP_067346186.1 or WP_067347462.1 or WP_067353040.1 or WP_067354306.1 or WP_067357966.1 or WP_079142827.1

18. Acetyl-CoA C-acetyltransferase, EC 2.3.1.9
   2 Acetyl-CoA <-> Acetoacetyl-CoA + CoA  (cytosol)
   Genes: WP_067344124.1 or WP_067346184.1 or WP_067346883.1 or WP_067350691.1 or WP_067352091.1 or WP_067352148.1

19. 3-hydroxyacyl-CoA dehydrogenase (acetoacetyl-CoA), EC 1.1.1.35
   Acetoacetyl-CoA + H+ + NADH <-> (S)-3-Hydroxybutanoyl-CoA + NAD+  (cytosol)
   Genes: WP_067346186.1 or WP_067346897.1

20. 3-hydroxyacyl-CoA dehydrogenase (acetoacetyl-CoA), EC 1.1.1.35
   (S)-3-Hydroxybutanoyl-CoA + NAD+ -> Acetoacetyl-CoA + H+ + NADH  (cytosol)
   Genes: WP_067346186.1 or WP_067358939.1

21. 3-ketoacyl-CoA thiolase, EC 2.3.1.9
   Acetoacetyl-CoA + CoA -> 2 Acetyl-CoA  (cytosol)
   Genes: WP_067344124.1 or WP_067346184.1 or WP_067350691.1

22. Acetyl-CoA C-acyltransferase (butanoyl-CoA) (r), EC 2.3.1.9
   Acetyl-CoA + Butanoyl-CoA <-> 3-Oxohexanoyl-CoA + CoA  (cytosol)
   Genes: WP_067344124.1 or WP_067346184.1 or WP_067350691.1 or WP_067352091.1

23. 3-hydroxyacyl-CoA dehydrogenase (3-oxohexanoyl-CoA), EC 1.1.1.35
   3-Oxohexanoyl-CoA + H+ + NADH <-> (S)-3-Hydroxyhexanoyl-CoA + NAD+  (cytosol)
   Genes: WP_067346186.1 or WP_067346897.1

24. 3-hydroxyacyl-CoA dehydrogenase (3-oxohexanoyl-CoA), EC 1.1.1.35
   (S)-3-Hydroxyhexanoyl-CoA + NAD+ -> 3-Oxohexanoyl-CoA + H+ + NADH  (cytosol)
   Genes: WP_067346186.1 or WP_067358939.1

25. Acetyl-CoA C-acyltransferase (hexanoyl-CoA) (r), EC 2.3.1.9
   Acetyl-CoA + Hexanoyl-CoA (n-C6:0CoA) <-> 3-Oxooctanoyl-CoA + CoA  (cytosol)
   Genes: WP_067344124.1 or WP_067346184.1 or WP_067350691.1 or WP_067352091.1

26. 3-hydroxyacyl-CoA dehydrogenase (3-oxooctanoyl-CoA), EC 1.1.1.35
   3-Oxooctanoyl-CoA + H+ + NADH <-> (S)-3-Hydroxyoctanoyl-CoA + NAD+  (cytosol)
   Genes: WP_067346186.1 or WP_067346897.1

27. 3-hydroxyacyl-CoA dehydrogenase (3-oxooctanoyl-CoA), EC 1.1.1.35
   (S)-3-Hydroxyoctanoyl-CoA + NAD+ -> 3-Oxooctanoyl-CoA + H+ + NADH  (cytosol)
   Genes: WP_067346186.1 or WP_067358939.1

28. Acetyl-CoA C-acyltransferase (octanoyl-CoA) (r), EC 2.3.1.9
   Acetyl-CoA + Octanoyl-CoA (n-C8:0CoA) <-> 3-Oxodecanoyl-CoA + CoA  (cytosol)
   Genes: WP_067344124.1 or WP_067346184.1 or WP_067350691.1 or WP_067352091.1

29. 3-hydroxyacyl-CoA dehydrogenase (3-oxodecanoyl-CoA), EC 1.1.1.35
   3-Oxodecanoyl-CoA + H+ + NADH <-> (S)-3-Hydroxydecanoyl-CoA + NAD+  (cytosol)
   Genes: WP_067346186.1 or WP_067346897.1

30. 3-hydroxyacyl-CoA dehydratase (3-hydroxydecanoyl-CoA), EC 4.2.1.74
   (S)-3-Hydroxydecanoyl-CoA <-> Trans-Dec-2-enoyl-CoA + H2O  (cytosol)
   Genes: JNO44_RS29135 or WP_067344127.1 or WP_067345114.1 or WP_067346186.1 or WP_067347462.1 or WP_067353040.1 or WP_067354306.1 or WP_067357966.1 or WP_079142827.1

31. Acyl-CoA dehydrogenase (decanoyl-CoA), EC 1.3.99.3
   Decanoyl-CoA (n-C10:0CoA) + FAD <-> Trans-Dec-2-enoyl-CoA + FADH2  (cytosol)
   Genes: WP_067345822.1 or WP_067346219.1 or WP_067349298.1 or WP_067349393.1 or WP_067350749.1 or WP_067354274.1

32. 3-hydroxyacyl-CoA dehydrogenase (3-oxodecanoyl-CoA), EC 1.1.1.35
   (S)-3-Hydroxydecanoyl-CoA + NAD+ -> 3-Oxodecanoyl-CoA + H+ + NADH  (cytosol)
   Genes: WP_067346186.1 or WP_067358939.1

33. Acetyl-CoA C-acyltransferase (dodecanoyl-CoA) (r), EC 2.3.1.9
   Acetyl-CoA + Dodecanoyl-CoA (n-C12:0CoA) <-> 3-Oxotetradecanoyl-CoA + CoA  (cytosol)
   Genes: WP_067344124.1 or WP_067346184.1 or WP_067350691.1 or WP_067352091.1

34. 3-hydroxyacyl-CoA dehydrogenase (3-oxotetradecanoyl-CoA), EC 1.1.1.35
   3-Oxotetradecanoyl-CoA + H+ + NADH <-> (S)-3-Hydroxytetradecanoyl-CoA + NAD+  (cytosol)
   Genes: WP_067346186.1 or WP_067346897.1

35. 3-hydroxyacyl-CoA dehydrogenase (3-oxotetradecanoyl-CoA), EC 1.1.1.35
   (S)-3-Hydroxytetradecanoyl-CoA + NAD+ -> 3-Oxotetradecanoyl-CoA + H+ + NADH  (cytosol)
   Genes: WP_067346186.1 or WP_067358939.1

36. Acetyl-CoA C-acyltransferase (tetradecanoyl-CoA) (r), EC 2.3.1.9
   Acetyl-CoA + Tetradecanoyl-CoA (n-C14:0CoA) <-> 3-Oxohexadecanoyl-CoA + CoA  (cytosol)
   Genes: WP_067344124.1 or WP_067346184.1 or WP_067350691.1 or WP_067352091.1

37. 3-hydroxyacyl-CoA dehydrogenase (3-oxohexadecanoyl-CoA), EC 1.1.1.35
   3-Oxohexadecanoyl-CoA + H+ + NADH <-> (S)-3-Hydroxyhexadecanoyl-CoA + NAD+  (cytosol)
   Genes: WP_067346186.1 or WP_067346897.1

38. 3-hydroxyacyl-CoA dehydrogenase (3-oxohexadecanoyl-CoA), EC 1.1.1.35
   (S)-3-Hydroxyhexadecanoyl-CoA + NAD+ -> 3-Oxohexadecanoyl-CoA + H+ + NADH  (cytosol)
   Genes: WP_067346186.1 or WP_067358939.1

39. Acetyl-CoA acyltransferase (hexadecanoyl-CoA), (r)
   3-Oxooctadecanoyl-CoA + CoA <-> Acetyl-CoA + Palmitoyl-CoA (n-C16:0CoA)  (cytosol)
   Genes: WP_067344124.1 or WP_067346184.1 or WP_067350691.1 or WP_067352091.1

40. Acetyl-CoA carboxylase, EC 6.4.1.2
   Acetyl-CoA + ATP + Bicarbonate -> ADP + H+ + Malonyl-CoA + Phosphate  (cytosol)
   Genes: WP_067347471.1 and WP_067354470.1

41. Malonyl-CoA-ACP transacylase, EC 2.3.1.86
   Acyl carrier protein + Malonyl-CoA <-> CoA + Malonyl-[acyl-carrier protein]  (cytosol)
   Genes: WP_067351964.1 or WP_067355336.1

42. Beta-ketoacyl-ACP synthase, EC 2.3.1.86
   Acetyl-ACP + H+ + Malonyl-[acyl-carrier protein] -> Acyl carrier protein + Acetoacetyl-ACP + CO2  (cytosol)
   Genes: WP_067344448.1 or WP_067346257.1 or WP_067351957.1 or WP_067356180.1 or WP_067356185.1 or WP_067356857.1 or WP_079142749.1

43. Acetyl-CoA ACP transacylase, EC 2.3.1.86
   Acyl carrier protein + Acetyl-CoA <-> Acetyl-ACP + CoA  (cytosol)
   Genes: WP_067351957.1 or WP_067356180.1 or WP_067356185.1 or WP_067356857.1 or (WP_067356185.1 and WP_079142307.1)

44. Beta-ketoacyl-ACP synthase (2), EC 2.3.1.180
   Acetyl-CoA + H+ + Malonyl-[acyl-carrier protein] -> Acetoacetyl-ACP + CO2 + CoA  (cytosol)
   Genes: WP_067351957.1 or WP_067356180.1 or WP_067356185.1 or WP_067356857.1

45. 3-hydroxy-myristoyl-ACP synthesis
   Dodecanoyl-ACP (n-C12:0ACP) + 2 H+ + Malonyl-[acyl-carrier protein] + NADPH -> (R)-3-Hydroxytetradecanoyl-[acyl-carrier protein] + Acyl carrier protein + CO2 + NADP+  (cytosol)
   Genes: WP_067351957.1 and WP_067354586.1

46. Malonyl-ACP decarboxylase, EC 4.1.1.87
   H+ + Malonyl-[acyl-carrier protein] -> Acetyl-ACP + CO2  (cytosol)
   Genes: WP_067351957.1 or WP_067356180.1 or WP_067356185.1 or WP_067356857.1

47. Acetyl-CoA C-acyltransferase (decanoyl-CoA) (r), EC 2.3.1.9
   3-Oxododecanoyl-CoA + CoA -> Acetyl-CoA + Decanoyl-CoA (n-C10:0CoA)  (cytosol)
   Genes: WP_067344124.1 or WP_067346184.1 or WP_067350691.1 or WP_067352091.1

48. 3-hydroxyacyl-CoA dehydrogenase (3-oxododecanoyl-CoA), EC 1.1.1.35
   3-Oxododecanoyl-CoA + H+ + NADH <-> (S)-3-Hydroxydodecanoyl-CoA + NAD+  (cytosol)
   Genes: WP_067346186.1 or WP_067346897.1

49. 3-hydroxyacyl-CoA dehydrogenase (3-oxododecanoyl-CoA), EC 1.1.1.35
   (S)-3-Hydroxydodecanoyl-CoA + NAD+ -> 3-Oxododecanoyl-CoA + H+ + NADH  (cytosol)
   Genes: WP_067346186.1 or WP_067358939.1

50. 3-hydroxyacyl-CoA dehydrogenase (3-oxooctadecanoyl-CoA), peroxisomal, EC 1.1.1.35
   3-Oxooctadecanoyl-CoA + H+ + NADH <-> (S)-3-Hydroxyoctadecanoyl-CoA + NAD+  (cytosol)
   Genes: WP_067346186.1 or WP_067346897.1

51. 3-hydroxyacyl-CoA dehydrogenase (3-oxooctadecanoyl-CoA), EC 1.1.1.35
   (S)-3-Hydroxyoctadecanoyl-CoA + NAD+ -> 3-Oxooctadecanoyl-CoA + H+ + NADH  (cytosol)
   Genes: WP_067346186.1

Subsystem: Membrane Lipid Metabolism